Arginine and proline metabolism in Lachnospiraceae nov ERR2221278
Subsystem of AGORA2 Lachnospiraceae nov ERR2221278, a genome-scale metabolic model of Lachnospiraceae nov ERR2221278, version 2.01. It holds 17 reactions and 21 genes.
Reactions are grouped by the subsystem they have in other AGORA2 strains.

reaction | equation | compartment | EC | gene rule | PMID
4HPROI: trans-4-Hydroxy-L-proline 2-epimerase | trans-4-hydroxy-L-proline <=> cis-4-Hydroxy-D-proline | cytoplasm | 5.1.1.8 | ERR2221278.contigs.RAST.CDS.2669 | -
4HPROOX: cis-4-Hydroxy-D-proline:oxygen oxidoreductase (deaminating) | cis-4-Hydroxy-D-proline + O2 => 1-Pyrroline-4-hydroxy-2-carboxylate + Hydrogen peroxide + H+ | cytoplasm | 1.4.3.3 | ERR2221278.contigs.RAST.CDS.2665 | -
5DOAN: 5-deoxyadenosine nuclosidase | 5-Deoxyadenosine + H2O => 5-deoxyribose + Adenine | cytoplasm | - | - | -
ACOTA: acetylornithine transaminase | N(2)-acetyl-L-ornithine + 2-Oxoglutarate <=> 2-acetamido-5-oxopentanoate + L-glutamate | cytoplasm | 2.6.1.11 | ERR2221278.contigs.RAST.CDS.144 | -
GLU5K: glutamate 5-kinase | ATP + L-glutamate => ADP + L-Glutamate 5-phosphate | cytoplasm | 2.7.2.11 | ERR2221278.contigs.RAST.CDS.3633 or ERR2221278.contigs.RAST.CDS.2825 | -
G5SDr: Glutamate-5-semialdehyde dehydrogenase, reversible | L-Glutamate 5-phosphate + H+ + NADPH <=> L-Glutamate 5-semialdehyde + NADP+ + phosphate | cytoplasm | 1.2.1.41 | ERR2221278.contigs.RAST.CDS.3630 | -
ORNTAC: ornithine transacetylase | N(2)-acetyl-L-ornithine + L-glutamate <=> N-acetyl-L-glutamate(2-) + Ornithine | cytoplasm | 2.3.1.35 | ERR2221278.contigs.RAST.CDS.142 | -
ACGK: acetylglutamate kinase | N-acetyl-L-glutamate(2-) + ATP => N-acetyl-L-gamma-glutamyl phosphate(3-) + ADP | cytoplasm | 2.7.2.8 | ERR2221278.contigs.RAST.CDS.143 | -
ORNCD: ornithine cyclodeaminase | Ornithine => Ammonium + L-proline | cytoplasm | 4.3.1.12 | ERR2221278.contigs.RAST.CDS.4561 | -
P5CRyr: L-ProlineNADP+ 5-oxidoreductase | NADP+ + L-proline <=> 1-Pyrroline-5-carboxylate + 2 H+ + NADPH | cytoplasm | 1.5.1.2 | ERR2221278.contigs.RAST.CDS.1849 | -
PRO1x: L-ProlineNAD+ 5-Oxidoreductase | NAD+ + L-proline => 1-Pyrroline-5-carboxylate + 2 H+ + NADH | cytoplasm | 1.5.1.2, 1.5.99.8 | ERR2221278.contigs.RAST.CDS.1849 | -
ALPHNH: allophanate hydrolase | Allophanate + H2O + 3 H+ => 2 CO2 + 2 Ammonium | cytoplasm | 3.5.1.54 | ERR2221278.contigs.RAST.CDS.2928 and unknown gene | -
ARGDC: arginine decarboxylase | L-arginine + H+ => agmatinium(2+) + CO2 | cytoplasm | 4.1.1.19 | ERR2221278.contigs.RAST.CDS.4800 | -
CBMK: Carbamate kinase | ATP + CO2 + Ammonium => ADP + Carbamoyl phosphate + 2 H+ | cytoplasm | - | ERR2221278.contigs.RAST.CDS.2956 or ERR2221278.contigs.RAST.CDS.4241 | -
EHGLAT: L-Erythro-4-Hydroxyglutamate:2-Oxoglutarate Aminotransferase | 2-Oxoglutarate + erythro-4-hydroxy-L-glutamate(1-) => 4-hydroxy-2-oxoglutarate(2-) + L-glutamate | cytoplasm | 2.6.1.1 | ERR2221278.contigs.RAST.CDS.676 or ERR2221278.contigs.RAST.CDS.307 or ERR2221278.contigs.RAST.CDS.3111 or ERR2221278.contigs.RAST.CDS.1449 | -
DDPGA: 2-dehydro-3-deoxy-phosphogluconate aldolase | 4-hydroxy-2-oxoglutarate(2-) <=> glyoxylate + Pyruvate | cytoplasm | 4.1.2.14 | (ERR2221278.contigs.RAST.CDS.4223 or ERR2221278.contigs.RAST.CDS.4744) and (ERR2221278.contigs.RAST.CDS.4223 or ERR2221278.contigs.RAST.CDS.4744) | -
MTRI: 5-Methylthioribose-1-Phosphate Isomerase | 5-Methylthio-5-deoxy-D-ribose 1-phosphate <=> 5-Methylthio-5-deoxy-D-ribulose 1-phosphate | cytoplasm | 5.3.1.23 | ERR2221278.contigs.RAST.CDS.3531 | -